One subsystem of 2315334.3 (emmamglass/ProbioticsAndWomensHealth), a genome-scale metabolic model of Helicobacter burdigaliensis: 6 reactions and 3 genes.
The model file names no subsystems; reactions are grouped by the subsystem or pathway that their identifiers have in BiGG, VMH, KEGG or MetaCyc, so a group may be only a fragment of its pathway.
Identifiers like lmoi:VV02_08280 are KEGG genes, often of other species, which seem to stand in for this genome's matching genes.

1. 4-isopropenyl-7-methyloxepan-2-one lactonohydrolase, EC 3.1.1.83
   (4S,7R)-4-Isopropenyl-7-methyl-2-oxo-oxepanone + H2O → (3S)-6-Hydroxy-3-isopropenyl-heptanoate + H+  (cytosol)
   Genes: lmoi:VV02_08280

2. Perillyl-alcohol:NAD+ oxidoreductase, EC 1.1.1.144
   Perillyl alcohol + NAD ⇌ Perillaldehyde + NADH + H+  (cytosol)
   Genes: ag:AAC25032

3. limonene,NADPH:oxygen oxidoreductase, EC 1.14.13.107
   (+)-Limonene + NADPH + O2 + H+ → Limonene oxide + H2O + NADP  (cytosol)
   Genes: rbs:RHODOSMS8_02624

4. (S)-limonene,NADH:oxygen oxidoreductase, EC 1.14.13.107
   NADH + O2 + H+ + Limonene → (4S)-Limonene-1,2-epoxide + H2O + NAD  (cytosol)
   Genes: rbs:RHODOSMS8_02624

5. Limonene 1,2-Monooxygenase, EC 1.14.13.107
   NADH + O2 + H+ + (+)-Limonene → H2O + NAD + Limonene oxide  (cytosol)
   Genes: rbs:RHODOSMS8_02624

6. (S)-limonene,NADPH:oxygen oxidoreductase, EC 1.14.13.107
   NADPH + O2 + H+ + Limonene → H2O + NADP + (4S)-Limonene-1,2-epoxide  (cytosol)
   Genes: rbs:RHODOSMS8_02624

Genes: lmoi:VV02_08280, ag:AAC25032, rbs:RHODOSMS8_02624

Subsystem: Limonene and pinene degradation